Molybdopterin biosynthesis in Phaeobacter gallaeciensis

Class: Cofactor biosynthesis. Proteins placed by automatic annotation (unreviewed entries).

Member: molybdopterin synthase (EC 2.8.1.12). Genes: JL2886_01320 (A0A1B0ZQ70)
  2 [molybdopterin-synthase sulfur-carrier protein]-C-terminal-Gly-aminoethanethioate + cyclic pyranopterin phosphate + H2O = molybdopterin + 2 [molybdopterin-synthase sulfur-carrier protein]-C-terminal Gly-Gly + 2 H(+) [RHEA:26333]
Member: molybdopterin molybdotransferase (EC 2.10.1.1). Genes: moeA (JL2886_00023, A0A1B0ZLC6), moeA (JL2886_02804, A0A1B0ZU91)
  adenylyl-molybdopterin + molybdate = Mo-molybdopterin + AMP + H(+) [RHEA:35047]
Member: GTP 3',8-cyclase (EC 4.1.99.22). Genes: moaA (JL2886_03572, A0A1B0ZWF6)
  GTP + AH2 + S-adenosyl-L-methionine = (8S)-3',8-cyclo-7,8-dihydroguanosine 5'-triphosphate + 5'-deoxyadenosine + L-methionine + A + H(+) [RHEA:49576]
Member: cyclic pyranopterin monophosphate synthase (EC 4.6.1.17). Genes: moaC (JL2886_00024, A0A1B0ZLC7)
  (8S)-3',8-cyclo-7,8-dihydroguanosine 5'-triphosphate = cyclic pyranopterin phosphate + diphosphate [RHEA:49580]
Other members. Genes: moaB (JL2886_02785, A0A1B0ZU39), mocA (JL2886_03667, A0A1B0ZWT9)
